Oxidative Phosphorylation in Okibacterium fritillariae VKM Ac 2059
Subsystem of EMBL GEMs Okibacterium fritillariae VKM Ac 2059, a genome-scale metabolic model of Okibacterium fritillariae VKM Ac 2059. It holds 15 reactions and 23 genes.
The model file names no subsystems; reactions are grouped by the subsystem or pathway that their identifiers have in BiGG, VMH, KEGG or MetaCyc, so a group may be only a fragment of its pathway.

1. Cytochrome oxidase bd (ubiquinol-8: 2 protons) (CYTBD)
   2 H+ [cytosol] + 0.5 O2 [cytosol] + Ubiquinol-8 [cytosol] -> H2O [cytosol] + Ubiquinone-8 [cytosol] + 2 H+ [extracellular space]
   Genes: WP_079727436.1 and WP_079727437.1 and WP_079727438.1 and WP_079727954.1

2. Glucose dehydrogenase (ubiquinone-8 as acceptor) (periplasm) (GLCDpp)
   Ubiquinone-8 [cytosol] + D-Glucose [periplasm] + H2O [periplasm] -> Ubiquinol-8 [cytosol] + D-Gluconate [periplasm] + H+ [periplasm]
   Genes: WP_079727079.1

3. L-Lactate dehydrogenase (ubiquinone) (L_LACD2), EC 1.1.2.3
   L-Lactate + Ubiquinone-8 -> Pyruvate + Ubiquinol-8  (cytosol)
   Genes: WP_079726737.1

4. Pyruvate oxidase (POX)
   H2O + Pyruvate + Ubiquinone-8 -> Acetate + CO2 + Ubiquinol-8  (cytosol)
   Genes: WP_079728093.1

5. L-Lactate dehydrogenase (menaquinone) (L_LACD3), EC 1.1.2.3
   L-Lactate + Menaquinone 8 -> Menaquinol 8 + Pyruvate  (cytosol)
   Genes: WP_079726737.1

6. NADH dehydrogenase (menaquinone-8 & 0 protons) (NADH10)
   H+ + Menaquinone 8 + Nicotinamide adenine dinucleotide - reduced -> Menaquinol 8 + Nicotinamide adenine dinucleotide  (cytosol)
   Genes: WP_079727125.1 or WP_079727163.1

7. NADH dehydrogenase (ubiquinone-8 ) (NADH5)
   H+ + Nicotinamide adenine dinucleotide - reduced + Ubiquinone-8 -> Nicotinamide adenine dinucleotide + Ubiquinol-8  (cytosol)
   Genes: WP_079727125.1 or WP_079727163.1

8. NADH dehydrogenase (demethylmenaquinone-8 & 0 protons) (NADH9)
   2-Demethylmenaquinone 8 + H+ + Nicotinamide adenine dinucleotide - reduced -> 2-Demethylmenaquinol 8 + Nicotinamide adenine dinucleotide  (cytosol)
   Genes: WP_079727125.1 or WP_079727163.1

9. NADPH Quinone Reductase (Ubiquinone-8) (NADPHQR2)
   H+ + Nicotinamide adenine dinucleotide phosphate - reduced + Ubiquinone-8 -> Nicotinamide adenine dinucleotide phosphate + Ubiquinol-8  (cytosol)
   Genes: WP_079726382.1 or WP_079726813.1 or WP_079727100.1

10. NADPH Quinone Reductase (Menaquinone-8) (NADPHQR3)
   H+ + Menaquinone 8 + Nicotinamide adenine dinucleotide phosphate - reduced -> Menaquinol 8 + Nicotinamide adenine dinucleotide phosphate  (cytosol)
   Genes: WP_079726813.1

11. NADPH Quinone Reductase (2-Demethylmenaquinone-8) (NADPHQR4)
   2-Demethylmenaquinone 8 + H+ + Nicotinamide adenine dinucleotide phosphate - reduced -> 2-Demethylmenaquinol 8 + Nicotinamide adenine dinucleotide phosphate  (cytosol)
   Genes: WP_079726813.1

12. QRr
   H+ + Nicotinamide adenine dinucleotide phosphate - reduced + Ubiquinone -> Nicotinamide adenine dinucleotide phosphate + Ubiquinol  (cytosol)
   Genes: WP_079727185.1

13. Thioredoxin reductase (NADPH) (TRDR), EC 1.8.1.9
   H+ + Nicotinamide adenine dinucleotide phosphate - reduced + Oxidized thioredoxin -> Nicotinamide adenine dinucleotide phosphate + Reduced thioredoxin  (cytosol)
   Genes: WP_079726302.1 or WP_079727297.1 or WP_079727370.1

14. CYO1a
   2 H+ [cytosol] + 2 Ferricytochrome c [cytosol] + Ubiquinol [cytosol] -> 2 H+ [extracellular space] + 2 Ferrocytochrome c C42H53FeN8O6S2 [cytosol] + Ubiquinone [cytosol]
   Genes: WP_079727669.1 and WP_079727670.1 and WP_079727671.1

15. CYO1b
   0.5 O2 + 2 Ferrocytochrome c C42H53FeN8O6S2 -> H2O + 2 Ferricytochrome c  (cytosol)
   Genes: WP_079727604.1 and WP_079727668.1 and WP_079727675.1 and WP_079727676.1

Genes: WP_079727669.1, WP_079727670.1, WP_079727671.1, WP_079727604.1, WP_079727668.1, WP_079727675.1, WP_079727676.1, WP_079727436.1, WP_079727437.1, WP_079727438.1, WP_079727954.1, WP_079727079.1, WP_079726737.1, WP_079727125.1, WP_079727163.1, WP_079726382.1, WP_079726813.1, WP_079727100.1, WP_079728093.1, WP_079727185.1, WP_079726302.1, WP_079727297.1, WP_079727370.1